One subsystem of EMBL GEMs Mannheimia haemolytica M42548, a genome-scale metabolic model of Mannheimia haemolytica M42548: 134 reactions and 93 genes.
The model file names no subsystems; reactions are grouped by the subsystem or pathway that their identifiers have in BiGG, VMH, KEGG or MetaCyc, so a group may be only a fragment of its pathway.

- 1,2-Diacyl-sn-glycerol (didodecanoyl, n-C12:0) [periplasm] → 1,2-Diacyl-sn-glycerol (didodecanoyl, n-C12:0) [cytosol]. 1,2 diacylglycerol transport via flipping (periplasm to cytoplasm, n-C12:0), no gene assigned.
- 1,2-Diacyl-sn-glycerol (ditetradecanoyl, n-C14:0) [periplasm] → 1,2-Diacyl-sn-glycerol (ditetradecanoyl, n-C14:0) [cytosol]. 1,2 diacylglycerol transport via flipping (periplasm to cytoplasm, n-C14:0), no gene assigned.
- 1,2-Diacyl-sn-glycerol (ditetradec-7-enoyl, n-C14:1) [periplasm] → 1,2-Diacyl-sn-glycerol (ditetradec-7-enoyl, n-C14:1) [cytosol]. 1,2 diacylglycerol transport via flipping (periplasm to cytoplasm, n-C14:1), no gene assigned.
- 1,2-Diacyl-sn-glycerol (dihexadecanoyl, n-C16:0) [periplasm] → 1,2-Diacyl-sn-glycerol (dihexadecanoyl, n-C16:0) [cytosol]. 1,2 diacylglycerol transport via flipping (periplasm to cytoplasm, n-C16:0), no gene assigned.
- 1,2-Diacyl-sn-glycerol (dihexadec-9-enoyl, n-C16:1) [periplasm] → 1,2-Diacyl-sn-glycerol (dihexadec-9-enoyl, n-C16:1) [cytosol]. 1,2 diacylglycerol transport via flipping (periplasm to cytoplasm, n-C16:1), no gene assigned.
- 1,2-Diacyl-sn-glycerol (dioctadecanoyl, n-C18:0) [periplasm] → 1,2-Diacyl-sn-glycerol (dioctadecanoyl, n-C18:0) [cytosol]. 1,2 diacylglycerol transport via flipping (periplasm to cytoplasm, n-C18:0), no gene assigned.
- 1,2-Diacyl-sn-glycerol (dioctadec-11-enoyl, n-C18:1) [periplasm] → 1,2-Diacyl-sn-glycerol (dioctadec-11-enoyl, n-C18:1) [cytosol]. 1,2 diacylglycerol transport via flipping (periplasm to cytoplasm, n-C18:1), no gene assigned.
- ATP [cytosol] + H2O [cytosol] + 1,4-alpha-D-glucan [periplasm] → 1,4-alpha-D-glucan [cytosol] + ADP [cytosol] + H+ [cytosol] + Phosphate [cytosol]. 1,4-alpha-D-glucan transport via ABC system (periplasm), encoded by malK and malE and malF and malG.
- 2-Acyl-sn-glycero-3-phosphoethanolamine (n-C12:0) [periplasm] → 2-Acyl-sn-glycero-3-phosphoethanolamine (n-C12:0) [cytosol]. 2-Acyl-sn-glycero-3-phosphoethanolamine (n-C12:0) transporter via facilitated diffusion (periplasm), no gene assigned.
- 2-Acyl-sn-glycero-3-phosphoglycerol (n-C12:0) [periplasm] → 2-Acyl-sn-glycero-3-phosphoglycerol (n-C12:0) [cytosol]. 2-Acyl-sn-glycero-3-phosphoglycerol (n-C12:0) transporter via facilitated diffusion (periplasm), no gene assigned.
- 2-Acyl-sn-glycero-3-phosphoglycerol (n-C14:1) [periplasm] → 2-Acyl-sn-glycero-3-phosphoglycerol (n-C14:1) [cytosol]. 2-Acyl-sn-glycero-3-phosphoglycerol (n-C14:1) transporter via facilitated diffusion (periplasm), no gene assigned.
- 2-Acyl-sn-glycero-3-phosphoglycerol (n-C16:0) [periplasm] → 2-Acyl-sn-glycero-3-phosphoglycerol (n-C16:0) [cytosol]. 2-Acyl-sn-glycero-3-phosphoglycerol (n-C16:0) transporter via facilitated diffusion (periplasm), no gene assigned.
- 2-Acyl-sn-glycero-3-phosphoglycerol (n-C18:1) [periplasm] → 2-Acyl-sn-glycero-3-phosphoglycerol (n-C18:1) [cytosol]. 2-Acyl-sn-glycero-3-phosphoglycerol (n-C18:1) transporter via facilitated diffusion (periplasm), no gene assigned.
- H+ [periplasm] + 3-Oxoadipate [periplasm] ⇌ H+ [cytosol] + 3-Oxoadipate [cytosol]. 3OXOADPt LPAREN pp RPAREN, no gene assigned.
- H+ [periplasm] + 4-Hydroxyphenylacetate [periplasm] → H+ [cytosol] + 4-Hydroxyphenylacetate [cytosol]. 4 hydroxyphenylacetate transport in via proton symport periplasm, encoded by fadR.
- Phosphoenolpyruvate [cytosol] + N-Acetyl-D-glucosamine [periplasm] → N-Acetyl-D-glucosamine 6-phosphate [cytosol] + Pyruvate [cytosol]. N-Acetyl-D-glucosamine transport via PEP:Pyr PTS  (periplasm), encoded by (ptsH and nagE) or (crr and ptsH and CKG22_RS14130) or (crr and ptsI and ptsH and CKG22_RS14130).
- Adenine [periplasm] + H+ [periplasm] ⇌ Adenine [cytosol] + H+ [cytosol]. Adenine transport via proton symport (reversible) (periplasm), encoded by CKG22_RS02980.
- ATP [cytosol] + H2O [cytosol] + D-Alanyl-D-alanine [periplasm] → ADP [cytosol] + D-Alanyl-D-alanine [cytosol] + H+ [cytosol] + Phosphate [cytosol]. D-alanyl-D-alanine (DalaDala) transport via ABC system (periplasm), encoded by CKG22_RS01380 and dppD and CKG22_RS01390 and CKG22_RS01395 and CKG22_RS01400.
- L-Alanine [periplasm] + Sodium [periplasm] → L-Alanine [cytosol] + Sodium [cytosol]. L-alanine transport in via sodium symport (periplasm), encoded by CKG22_RS06295.
- Phosphoenolpyruvate [cytosol] + L-Ascorbate [periplasm] → L-ascorbate-6-phosphate [cytosol] + Pyruvate [cytosol]. L-ascorbate transport via PEP:Pyr PTS (periplasm), encoded by CKG22_RS01060 and CKG22_RS00940 and CKG22_RS00920 and ptsI and ptsH.
- L-Aspartate [periplasm] + 3 H+ [periplasm] → L-Aspartate [cytosol] + 3 H+ [cytosol]. L-asparate transport via proton symport (3 H) (periplasm), encoded by CKG22_RS01890 or CKG22_RS13365 or CKG22_RS13860.
- ATP [cytosol] + H2O [cytosol] + Cys-Gly [periplasm] → ADP [cytosol] + Cys-Gly [cytosol] + H+ [cytosol] + Phosphate [cytosol]. L-Cysteinylglycine (Cys-Gly) transport via ABC system (periplasm), encoded by CKG22_RS01380 and dppD and CKG22_RS01390 and CKG22_RS01395 and CKG22_RS01400.
- Choline [periplasm] + H+ [periplasm] → Choline [cytosol] + H+ [cytosol]. Choline transport via proton symport (periplasm), encoded by CKG22_RS00705.
- Phosphoenolpyruvate [cytosol] + N,N'-diacetylchitobiose [periplasm] → Diacetylchitobiose-6-phosphate [cytosol] + Pyruvate [cytosol]. Chitobiose transport via PEP:Pyr PTS (periplasm), encoded by ptsI.
- CO2 [periplasm] ⇌ CO2 [cytosol]. CO2 transporter via diffusion (periplasm), spontaneous (no gene).
- ATP [cytosol] + L-Cysteine [cytosol] + H2O [cytosol] → ADP [cytosol] + H+ [cytosol] + Phosphate [cytosol] + L-Cysteine [periplasm]. L-cysteine export via ABC system (cytoplasm to periplasm) (EC 3.6.3.21), encoded by cydD and cydC.
- Cytidine [periplasm] + H+ [periplasm] ⇌ Cytidine [cytosol] + H+ [cytosol]. Cytidine transport in via proton symport (periplasm), no gene assigned.
- D-Alanine [periplasm] + H+ [periplasm] → D-Alanine [cytosol] + H+ [cytosol]. D-alanine transport in via proton symport (periplasm), no gene assigned.
- GTP [cytosol] + H2O [cytosol] + Fe2+ [periplasm] → Fe2+ [cytosol] + GDP [cytosol] + H+ [cytosol] + Phosphate [cytosol]. Iron (II) transport via ABC system (GTP) (periplasm), encoded by ychF.
- GTP [cytosol] + H2O [cytosol] + Fe3+ [periplasm] → Fe3+ [cytosol] + GDP [cytosol] + H+ [cytosol] + Phosphate [cytosol]. Iron (III) transport via ABC system (GTP) (periplasm), encoded by ychF.
- Enterochelin [cytosol] + H+ [periplasm] → H+ [cytosol] + Enterochelin [periplasm]. Enterochelin transport (secretion), no gene assigned.
- ATP [cytosol] + H2O [cytosol] + Ferrioxamine-B-fe [periplasm] → ADP [cytosol] + H+ [cytosol] + Phosphate [cytosol] + Ferrioxamine-B-fe [cytosol]. Ferrioxamine B fe transport via ABC system periplasm, no gene assigned.
- Ferrioxamine-B [periplasm] ⇌ Ferrioxamine-B [cytosol]. Ferrioxamine B facilitated transport periplasm, no gene assigned.
- Ferulate [periplasm] ⇌ Ferulate [cytosol]. Ferulate transport via diffusion   periplasm, no gene assigned.
- Phosphoenolpyruvate [cytosol] + D-Fructose [periplasm] → D-Fructose 6-phosphate [cytosol] + Pyruvate [cytosol]. Fructose transport via PEP:Pyr PTS (f6p generating) (periplasm), encoded by (CKG22_RS02090 and CKG22_RS02085 and ptsH and manX) or (CKG22_RS02090 and CKG22_RS02085 and ptsI and ptsH and manX).
- Phosphoenolpyruvate [cytosol] + D-Fructose [periplasm] → D-Fructose 1-phosphate [cytosol] + Pyruvate [cytosol]. D-fructose transport via PEP:Pyr PTS (periplasm), encoded by (CKG22_RS09255 and ptsH and fruB) or (CKG22_RS09255 and ptsI and ptsH and fruB).
- D-Fructuronate [periplasm] + H+ [periplasm] ⇌ D-Fructuronate [cytosol] + H+ [cytosol]. D-fructuronate transport via proton symport, reversible (periplasm), no gene assigned.
- Fumarate [periplasm] + 3 H+ [periplasm] → Fumarate [cytosol] + 3 H+ [cytosol]. Fumarate transport via proton symport (3 H) (periplasm), encoded by CKG22_RS01890 or CKG22_RS13365 or CKG22_RS13860.
- Succinate [cytosol] + Fumarate [periplasm] ⇌ Fumarate [cytosol] + Succinate [periplasm]. Succinate:fumarate antiporter (periplasm), encoded by CKG22_RS01890 or CKG22_RS13365 or CKG22_RS13860.
- 3 H+ [periplasm] + Succinate [periplasm] → 3 H+ [cytosol] + Succinate [cytosol]. Succintate transport via proton symport (3 H) (periplasm), encoded by CKG22_RS01890 or CKG22_RS13365 or CKG22_RS13860.
- ATP [cytosol] + H2O [cytosol] + Sn-Glycero-3-phosphocholine [periplasm] → ADP [cytosol] + Sn-Glycero-3-phosphocholine [cytosol] + H+ [cytosol] + Phosphate [cytosol]. Sn-glycerol-3-phosphocholine transport via ABC system (periplasm), no gene assigned.
- ATP [cytosol] + H2O [cytosol] + Sn-Glycero-3-phospho-1-inositol [periplasm] → ADP [cytosol] + Sn-Glycero-3-phospho-1-inositol [cytosol] + H+ [cytosol] + Phosphate [cytosol]. Sn-glycerol-3-phosphoethanolamine transport via ABC system (periplasm), no gene assigned.
- ATP [cytosol] + H2O [cytosol] + Glycerophosphoserine [periplasm] → ADP [cytosol] + Glycerophosphoserine [cytosol] + H+ [cytosol] + Phosphate [cytosol]. Sn-glycerol-3-phosphoserine transport via ABC system (periplasm), no gene assigned.
- ATP [cytosol] + H2O [cytosol] + D-Galactose [periplasm] → ADP [cytosol] + D-Galactose [cytosol] + H+ [cytosol] + Phosphate [cytosol]. D-galactose transport via ABC system (periplasm) (EC 3.6.3.17), encoded by mglC and mglA and mglB.
- ATP [cytosol] + H2O [cytosol] + D-Glucose [periplasm] → ADP [cytosol] + D-Glucose [cytosol] + H+ [cytosol] + Phosphate [cytosol]. D-glucose transport via ABC system (periplasm) (EC 3.6.3.17), encoded by mglC and mglA and mglB.
- D-Gluconate [periplasm] + H+ [periplasm] ⇌ D-Gluconate [cytosol] + H+ [cytosol]. D-gluconate transport via proton symport, reversible (periplasm), encoded by CKG22_RS13695 or CKG22_RS13380.
- Phosphoenolpyruvate [cytosol] + D-Glucose [periplasm] → D-Glucose 6-phosphate [cytosol] + Pyruvate [cytosol]. D-glucose transport via PEP:Pyr PTS (periplasm), encoded by (crr and ptsH) or (crr and ptsH and CKG22_RS14130) or (CKG22_RS02090 and CKG22_RS02085 and ptsH and manX) or (crr and ptsI and ptsH and CKG22_RS14130) or (CKG22_RS02090 and CKG22_RS02085 and ptsI and ptsH and manX).
- L-Glutamate [periplasm] + H+ [periplasm] ⇌ L-Glutamate [cytosol] + H+ [cytosol]. L-glutamate transport via proton symport, reversible (periplasm), no gene assigned.
- Phosphate [cytosol] + Glycerol 3-phosphate [periplasm] → Glycerol 3-phosphate [cytosol] + Phosphate [periplasm]. Glycerol-3-phosphate : phosphate antiporter (periplasm), encoded by glpT.
- Glycolate [periplasm] + H+ [periplasm] ⇌ Glycolate [cytosol] + H+ [cytosol]. Glycolate transport via proton symport, reversible (periplasm), encoded by CKG22_RS12195.
- Glycerol [cytosol] ⇌ Glycerol [periplasm]. Glycerol transport via channel (periplasm), encoded by CKG22_RS13850 (can also be spontaneous).
- Glycine [periplasm] + Sodium [periplasm] → Glycine [cytosol] + Sodium [cytosol]. Glycine transport in via sodium symport (periplasm), encoded by CKG22_RS06295.
- H2O [periplasm] ⇌ H2O [cytosol]. H2O transport via diffusion (periplasm), encoded by aqpZ (can also be spontaneous).
- H+ [periplasm] + Hexanoate (n-C6:0) [periplasm] ⇌ H+ [cytosol] + Hexanoate (n-C6:0) [cytosol]. Hexanoate transport via proton symport, reversible (periplasm), no gene assigned.
- H+ [periplasm] + L-Idonate [periplasm] ⇌ H+ [cytosol] + L-Idonate [cytosol]. L-idonate transport via proton symport, reversible (periplasm) (EC 3.6.3), encoded by CKG22_RS13380.
- H+ [cytosol] + Indole [cytosol] → H+ [periplasm] + Indole [periplasm]. Indole transport via proton symport, irreversible (periplasm), encoded by CKG22_RS06770 or CKG22_RS10125 or (CKG22_RS06770 and CKG22_RS06775).
- Myo-Inositol [periplasm] + Sodium [periplasm] → Myo-Inositol [cytosol] + Sodium [cytosol]. Na+/myo-inositol symporter (periplasm), encoded by CKG22_RS07430.
- ATP [cytosol] + H2O [cytosol] + KDO(2)-lipid IV(A) [cytosol] → ADP [cytosol] + H+ [cytosol] + Phosphate [cytosol] + KDO(2)-lipid IV(A) [periplasm]. KDO(2)-lipid IV A transport via ABC system (periplasm), encoded by CKG22_RS13815 or msbA.
- L-alanine-L-glutamate [periplasm] + H+ [periplasm] → L-alanine-L-glutamate [cytosol] + H+ [cytosol]. L-alanyl-L-glutamate transport in via proton symport (periplasm), no gene assigned.
- 3 H+ [periplasm] + L-Malate [periplasm] → 3 H+ [cytosol] + L-Malate [cytosol]. Malate transport via proton symport (3 H) (periplasm), encoded by CKG22_RS01890 or CKG22_RS13365 or CKG22_RS13860.
- ATP [cytosol] + H2O [cytosol] + Maltose [periplasm] → ADP [cytosol] + H+ [cytosol] + Maltose [cytosol] + Phosphate [cytosol]. Maltose transport via ABC system (periplasm) (EC 3.6.3.19), encoded by malK and malE and malF and malG.
- ATP [cytosol] + H2O [cytosol] + Maltohexaose [periplasm] → ADP [cytosol] + H+ [cytosol] + Maltohexaose [cytosol] + Phosphate [cytosol]. Maltohexaose transport via ABC system (periplasm), encoded by malK and malE and malF and malG.
- ATP [cytosol] + H2O [cytosol] + Maltopentaose [periplasm] → ADP [cytosol] + H+ [cytosol] + Maltopentaose [cytosol] + Phosphate [cytosol]. Maltopentaose transport via ABC system (periplasm), encoded by malK and malE and malF and malG.
- ATP [cytosol] + H2O [cytosol] + Maltotriose [periplasm] → ADP [cytosol] + H+ [cytosol] + Maltotriose [cytosol] + Phosphate [cytosol]. Maltotriose transport via ABC system (periplasm) (EC 3.6.3), encoded by malK and malE and malF and malG.
- ATP [cytosol] + H2O [cytosol] + Maltotetraose [periplasm] → ADP [cytosol] + H+ [cytosol] + Maltotetraose [cytosol] + Phosphate [cytosol]. Maltotetraose transport via ABC system (periplasm) (EC 3.6.3), encoded by malK and malE and malF and malG.
- Melibiose [cytosol] + H+ [periplasm] → H+ [cytosol] + Melibiose [periplasm]. Melibiose transport in via antiport (periplasm), encoded by WP_015484232.1.
- ATP [cytosol] + H2O [cytosol] + 1,2-didodecanoyl-sn-glycerol 3-phosphate [cytosol] → ADP [cytosol] + H+ [cytosol] + Phosphate [cytosol] + 1,2-didodecanoyl-sn-glycerol 3-phosphate [periplasm]. Phosphatidate transport via ABC system (n-C12:0, periplasm), encoded by CKG22_RS13815 or msbA.
- ATP [cytosol] + H2O [cytosol] + 1,2-ditetradecanoyl-sn-glycerol 3-phosphate [cytosol] → ADP [cytosol] + H+ [cytosol] + Phosphate [cytosol] + 1,2-ditetradecanoyl-sn-glycerol 3-phosphate [periplasm]. Phosphatidate transport via ABC system (n-C14:0, periplasm), encoded by CKG22_RS13815 or msbA.
- ATP [cytosol] + H2O [cytosol] + 1,2-ditetradec-7-enoyl-sn-glycerol 3-phosphate [cytosol] → ADP [cytosol] + H+ [cytosol] + Phosphate [cytosol] + 1,2-ditetradec-7-enoyl-sn-glycerol 3-phosphate [periplasm]. Phosphatidate transport via ABC system (n-C14:1, periplasm), encoded by CKG22_RS13815 or msbA.
- ATP [cytosol] + H2O [cytosol] + 1,2-dihexadecanoyl-sn-glycerol 3-phosphate [cytosol] → ADP [cytosol] + H+ [cytosol] + Phosphate [cytosol] + 1,2-dihexadecanoyl-sn-glycerol 3-phosphate [periplasm]. Phosphatidate transport via ABC system (n-C16:0, periplasm), encoded by CKG22_RS13815 or msbA.
- ATP [cytosol] + H2O [cytosol] + 1,2-dihexadec-9-enoyl-sn-glycerol 3-phosphate [cytosol] → ADP [cytosol] + H+ [cytosol] + Phosphate [cytosol] + 1,2-dihexadec-9-enoyl-sn-glycerol 3-phosphate [periplasm]. Phosphatidate transport via ABC system (n-C16:1, periplasm), encoded by CKG22_RS13815 or msbA.
- ATP [cytosol] + H2O [cytosol] + 1,2-dioctadecanoyl-sn-glycerol 3-phosphate [cytosol] → ADP [cytosol] + H+ [cytosol] + Phosphate [cytosol] + 1,2-dioctadecanoyl-sn-glycerol 3-phosphate [periplasm]. Phosphatidate transport via ABC system (n-C18:0, periplasm), encoded by CKG22_RS13815 or msbA.
- ATP [cytosol] + H2O [cytosol] + 1,2-dioctadec-11-enoyl-sn-glycerol 3-phosphate [cytosol] → ADP [cytosol] + H+ [cytosol] + Phosphate [cytosol] + 1,2-dioctadec-11-enoyl-sn-glycerol 3-phosphate [periplasm]. Phosphatidate transport via ABC system (n-C18:1, periplasm), encoded by CKG22_RS13815 or msbA.
- ATP [cytosol] + H2O [cytosol] + Phosphatidylethanolamine (didodecanoyl, n-C12:0) [cytosol] → ADP [cytosol] + H+ [cytosol] + Phosphate [cytosol] + Phosphatidylethanolamine (didodecanoyl, n-C12:0) [periplasm]. Phosphatidylethanolamine transport via ABC system (n-C12:0, periplasm), encoded by CKG22_RS13815 or msbA.
- ATP [cytosol] + H2O [cytosol] + Phosphatidylethanolamine (ditetradecanoyl, n-C14:0) [cytosol] → ADP [cytosol] + H+ [cytosol] + Phosphate [cytosol] + Phosphatidylethanolamine (ditetradecanoyl, n-C14:0) [periplasm]. Phosphatidylethanolamine transport via ABC system (n-C14:0, periplasm), encoded by CKG22_RS13815 or msbA.
- ATP [cytosol] + H2O [cytosol] + Phosphatidylethanolamine (ditetradec-7-enoyl, n-C14:1) [cytosol] → ADP [cytosol] + H+ [cytosol] + Phosphate [cytosol] + Phosphatidylethanolamine (ditetradec-7-enoyl, n-C14:1) [periplasm]. Phosphatidylethanolamine transport via ABC system (n-C14:1, periplasm), encoded by CKG22_RS13815 or msbA.
- ATP [cytosol] + H2O [cytosol] + Phosphatidylethanolamine (dihexadecanoyl, n-C16:0) [cytosol] → ADP [cytosol] + H+ [cytosol] + Phosphate [cytosol] + Phosphatidylethanolamine (dihexadecanoyl, n-C16:0) [periplasm]. Phosphatidylethanolamine transport via ABC system (n-C16:0, periplasm), encoded by CKG22_RS13815 or msbA.
- ATP [cytosol] + H2O [cytosol] + Phosphatidylethanolamine (dihexadec-9enoyl, n-C16:1) [cytosol] → ADP [cytosol] + H+ [cytosol] + Phosphate [cytosol] + Phosphatidylethanolamine (dihexadec-9enoyl, n-C16:1) [periplasm]. Phosphatidylethanolamine transport via ABC system (n-C16:1, periplasm), encoded by CKG22_RS13815 or msbA.
- ATP [cytosol] + H2O [cytosol] + Phosphatidylethanolamine (dioctadecanoyl, n-C18:0) [cytosol] → ADP [cytosol] + H+ [cytosol] + Phosphate [cytosol] + Phosphatidylethanolamine (dioctadecanoyl, n-C18:0) [periplasm]. Phosphatidylethanolamine transport via ABC system (n-C18:0, periplasm), encoded by CKG22_RS13815 or msbA.
- ATP [cytosol] + H2O [cytosol] + Phosphatidylethanolamine (dioctadec-11-enoyl, n-C18:1) [cytosol] → ADP [cytosol] + H+ [cytosol] + Phosphate [cytosol] + Phosphatidylethanolamine (dioctadec-11-enoyl, n-C18:1) [periplasm]. Phosphatidylethanolamine transport via ABC system (n-C18:1, periplasm), encoded by CKG22_RS13815 or msbA.
- ATP [cytosol] + H2O [cytosol] + Phosphatidylglycerol (didodecanoyl, n-C12:0) [cytosol] → ADP [cytosol] + H+ [cytosol] + Phosphate [cytosol] + Phosphatidylglycerol (didodecanoyl, n-C12:0) [periplasm]. Phosphatidylglycerol transport via ABC system (n-C12:0, periplasm), encoded by CKG22_RS13815 or msbA.
- ATP [cytosol] + H2O [cytosol] + Phosphatidylglycerol (ditetradecanoyl, n-C14:0) [cytosol] → ADP [cytosol] + H+ [cytosol] + Phosphate [cytosol] + Phosphatidylglycerol (ditetradecanoyl, n-C14:0) [periplasm]. Phosphatidylglycerol transport via ABC system (n-C14:0, periplasm), encoded by CKG22_RS13815 or msbA.
- ATP [cytosol] + H2O [cytosol] + Phosphatidylglycerol (ditetradec-7-enoyl, n-C14:1) [cytosol] → ADP [cytosol] + H+ [cytosol] + Phosphate [cytosol] + Phosphatidylglycerol (ditetradec-7-enoyl, n-C14:1) [periplasm]. Phosphatidylglycerol transport via ABC system (n-C14:1, periplasm), encoded by CKG22_RS13815 or msbA.
- ATP [cytosol] + H2O [cytosol] + Phosphatidylglycerol (dihexadecanoyl, n-C16:0) [cytosol] → ADP [cytosol] + H+ [cytosol] + Phosphate [cytosol] + Phosphatidylglycerol (dihexadecanoyl, n-C16:0) [periplasm]. Phosphatidylglycerol transport via ABC system (n-C16:0, periplasm), encoded by CKG22_RS13815 or msbA.
- ATP [cytosol] + H2O [cytosol] + Phosphatidylglycerol (dihexadec-9-enoyl, n-C16:1) [cytosol] → ADP [cytosol] + H+ [cytosol] + Phosphate [cytosol] + Phosphatidylglycerol (dihexadec-9-enoyl, n-C16:1) [periplasm]. Phosphatidylglycerol transport via ABC system (n-C16:1, periplasm), encoded by CKG22_RS13815 or msbA.
- ATP [cytosol] + H2O [cytosol] + Phosphatidylglycerol (dioctadecanoyl, n-C18:0) [cytosol] → ADP [cytosol] + H+ [cytosol] + Phosphate [cytosol] + Phosphatidylglycerol (dioctadecanoyl, n-C18:0) [periplasm]. Phosphatidylglycerol transport via ABC system (n-C18:0, periplasm), encoded by CKG22_RS13815 or msbA.
- ATP [cytosol] + H2O [cytosol] + Phosphatidylglycerol (dioctadec-11-enoyl, n-C18:1) [cytosol] → ADP [cytosol] + H+ [cytosol] + Phosphate [cytosol] + Phosphatidylglycerol (dioctadec-11-enoyl, n-C18:1) [periplasm]. Phosphatidylglycerol transport via ABC system (n-C18:1, periplasm), encoded by CKG22_RS13815 or msbA.
- ATP [cytosol] + H2O [cytosol] + Phosphatidylglycerophosphate (didodecanoyl, n-C12:0) [cytosol] → ADP [cytosol] + H+ [cytosol] + Phosphate [cytosol] + Phosphatidylglycerophosphate (didodecanoyl, n-C12:0) [periplasm]. Phosphatidylglycerophosphate transport via ABC system (n-C12:0, periplasm), encoded by CKG22_RS13815 or msbA.
- ATP [cytosol] + H2O [cytosol] + Phosphatidylglycerophosphate (ditetradecanoyl, n-C14:0) [cytosol] → ADP [cytosol] + H+ [cytosol] + Phosphate [cytosol] + Phosphatidylglycerophosphate (ditetradecanoyl, n-C14:0) [periplasm]. Phosphatidylglycerophosphate transport via ABC system (n-C14:0, periplasm), encoded by CKG22_RS13815 or msbA.
- ATP [cytosol] + H2O [cytosol] + Phosphatidylglycerophosphate (ditetradec-7-enoyl, n-C14:1) [cytosol] → ADP [cytosol] + H+ [cytosol] + Phosphate [cytosol] + Phosphatidylglycerophosphate (ditetradec-7-enoyl, n-C14:1) [periplasm]. Phosphatidylglycerophosphate transport via ABC system (n-C14:1, periplasm), encoded by CKG22_RS13815 or msbA.
- ATP [cytosol] + H2O [cytosol] + Phosphatidylglycerophosphate (dihexadecanoyl, n-C16:0) [cytosol] → ADP [cytosol] + H+ [cytosol] + Phosphate [cytosol] + Phosphatidylglycerophosphate (dihexadecanoyl, n-C16:0) [periplasm]. Phosphatidylglycerophosphate transport via ABC system (n-C16:0, periplasm), encoded by CKG22_RS13815 or msbA.
- ATP [cytosol] + H2O [cytosol] + Phosphatidylglycerophosphate (dihexadec-9-enoyl, n-C16:1) [cytosol] → ADP [cytosol] + H+ [cytosol] + Phosphate [cytosol] + Phosphatidylglycerophosphate (dihexadec-9-enoyl, n-C16:1) [periplasm]. Phosphatidylglycerophosphate transport via ABC system (n-C16:1, periplasm), encoded by CKG22_RS13815 or msbA.
- ATP [cytosol] + H2O [cytosol] + Phosphatidylglycerophosphate (dioctadecanoyl, n-C18:0) [cytosol] → ADP [cytosol] + H+ [cytosol] + Phosphate [cytosol] + Phosphatidylglycerophosphate (dioctadecanoyl, n-C18:0) [periplasm]. Phosphatidylglycerophosphate transport via ABC system (n-C18:0, periplasm), encoded by CKG22_RS13815 or msbA.
- ATP [cytosol] + H2O [cytosol] + Phosphatidylglycerophosphate (dioctadec-11-enoyl, n-C18:1) [cytosol] → ADP [cytosol] + H+ [cytosol] + Phosphate [cytosol] + Phosphatidylglycerophosphate (dioctadec-11-enoyl, n-C18:1) [periplasm]. Phosphatidylglycerophosphate transport via ABC system (n-C18:1, periplasm), encoded by CKG22_RS13815 or msbA.
- ATP [cytosol] + H2O [cytosol] + Protoheme [cytosol] → ADP [cytosol] + H+ [cytosol] + Phosphate [cytosol] + Protoheme [periplasm]. Protoheme transport via ABC system (periplasm) (EC 3.6.3.41), encoded by (ccmA and ccmB and CKG22_RS01420) or (secD and yajC and tgt) or (ccmA and ccmB and CKG22_RS01420 and ccmD and ccmE).
- Sodium [periplasm] + (R)-Pantothenate [periplasm] → Sodium [cytosol] + (R)-Pantothenate [cytosol]. Pantothenate sodium symporter (periplasm), encoded by panF.
- Sodium [periplasm] + Propionate (n-C3:0) [periplasm] → Sodium [cytosol] + Propionate (n-C3:0) [cytosol]. Na+/Propionate symporter (periplasm), encoded by putP.
- ATP [cytosol] + H2O [cytosol] + L-Prolinylglycine [periplasm] → ADP [cytosol] + H+ [cytosol] + Phosphate [cytosol] + L-Prolinylglycine [cytosol]. L-Prolinylglycine (Pro-Gly) transport via ABC system (periplasm), encoded by CKG22_RS01380 and dppD and CKG22_RS01390 and CKG22_RS01395 and CKG22_RS01400.
- Sodium [periplasm] + L-Proline [periplasm] → Sodium [cytosol] + L-Proline [cytosol]. Na+/Proline-L symporter (periplasm), encoded by putP.
- ATP [cytosol] + H2O [cytosol] + Putrescine [periplasm] → ADP [cytosol] + H+ [cytosol] + Phosphate [cytosol] + Putrescine [cytosol]. Putrescine transport via ABC system (periplasm) (EC 3.6.3.31), encoded by potC and potB and potA and CKG22_RS10160.
- Ornithine [cytosol] + Putrescine [periplasm] ⇌ Putrescine [cytosol] + Ornithine [periplasm]. Putrescine/ornithine antiporter (periplasm), no gene assigned.
- Ornithine [cytosol] + L-Arginine [periplasm] ⇌ L-Arginine [cytosol] + Ornithine [periplasm]. Arginine/ornithine antiporter (periplasm), encoded by CKG22_RS04250.
- L-Arginine [cytosol] + H+ [periplasm] → H+ [cytosol] + L-Arginine [periplasm]. L-arginine transport out via proton antiport (cytoplasm to periplasm), encoded by CKG22_RS09085.
- ATP [cytosol] + H2O [cytosol] + L-Arginine [periplasm] → ADP [cytosol] + L-Arginine [cytosol] + H+ [cytosol] + Phosphate [cytosol]. L-arginine transport via ABC system (periplasm) (EC 3.6.3.21), encoded by (artM and artQ and CKG22_RS03715 and artP) or (artM and artQ and CKG22_RS03715 and artP and CKG22_RS13800).
- Pyridoxamine [periplasm] → Pyridoxamine [cytosol]. Pyridoxamine import, no gene assigned.
- ATP [cytosol] + H2O [cytosol] + D-Ribose [periplasm] → ADP [cytosol] + H+ [cytosol] + Phosphate [cytosol] + D-Ribose [cytosol]. D-ribose transport via ABC system (periplasm) (EC 3.6.3.17), encoded by CKG22_RS08260 or (rbsB and rbsC and rbsA and rbsD).
- H+ [periplasm] + L-Serine [periplasm] ⇌ H+ [cytosol] + L-Serine [cytosol]. L-serine reversible transport via proton symport (periplasm), encoded by CKG22_RS13635.
- Sodium [periplasm] + L-Serine [periplasm] → Sodium [cytosol] + L-Serine [cytosol]. L-serine via sodium symport (periplasm), encoded by sstT.
- D-tartrate [periplasm] ⇌ D-tartrate [cytosol]. D Tartrate facilitated transport periplasm, no gene assigned.
- 3 H+ [periplasm] + D-tartrate [periplasm] → 3 H+ [cytosol] + D-tartrate [cytosol]. D-tartrate transport via proton symport (3 H) (periplasm), encoded by CKG22_RS01890.
- H+ [periplasm] + Thymidine [periplasm] ⇌ H+ [cytosol] + Thymidine [cytosol]. Thymidine transport in via proton symport (periplasm), no gene assigned.
- H+ [periplasm] + L-Tyrosine [periplasm] ⇌ H+ [cytosol] + L-Tyrosine [cytosol]. L-tyrosine reversible transport via proton symport (periplasm), encoded by CKG22_RS11895.
- Urea [periplasm] ⇌ Urea [cytosol]. Urea transport via facilitate diffusion (periplasm), encoded by CKG22_RS13850.
- H+ [periplasm] + Uridine [periplasm] ⇌ H+ [cytosol] + Uridine [cytosol]. Uridine transport in via proton symport (periplasm), no gene assigned.
- H+ [periplasm] + Vanillate [periplasm] ⇌ H+ [cytosol] + Vanillate [cytosol]. Vanillateproton symport transport, encoded by CKG22_RS10915.
- H+ [periplasm] + Vanillin [periplasm] ⇌ H+ [cytosol] + Vanillin [cytosol]. Vanillinproton symport transport, encoded by CKG22_RS10915.
- ATP [cytosol] + H2O [cytosol] + D-Xylose [periplasm] → ADP [cytosol] + H+ [cytosol] + Phosphate [cytosol] + D-Xylose [cytosol]. D-xylose transport via ABC system (periplasm), encoded by CKG22_RS13900 and xylG and WP_006249613.1.
- H+ [periplasm] + L-Xylulose [periplasm] → H+ [cytosol] + L-Xylulose [cytosol]. L-xylulose transport in via proton symport (periplasm), encoded by CKG22_RS00195 and CKG22_RS00200 and CKG22_RS00205.
- L-Arabinose [periplasm] + H+ [periplasm] ⇌ L-Arabinose [cytosol] + H+ [cytosol]. L-arabinose transport via proton symport (periplasm), no gene assigned.
- L-Arabinose [cytosol] + H+ [periplasm] → H+ [cytosol] + L-Arabinose [periplasm]. L-arabinose transport via proton antiport (periplasm), encoded by WP_015484232.1.
- H+ [periplasm] + D Arabinose [periplasm] → H+ [cytosol] + D Arabinose [cytosol]. D-arabinose transport via proton symport (periplasm), encoded by CKG22_RS02440.
- H+ [periplasm] + D Arabinose [cytosol] → H+ [cytosol] + D Arabinose [periplasm]. D-arabinose transport via proton antiport (periplasm), encoded by CKG22_RS12450 or WP_015484232.1.
- Formate [periplasm] + H+ [periplasm] → Formate [cytosol] + H+ [cytosol]. Formate transport via proton symport (uptake only, periplasm), encoded by focA.
- Formate [cytosol] → Formate [periplasm]. Formate transport via diffusion (cytoplasm to periplasm), encoded by focA.
- ATP [cytosol] + Reduced glutathione [cytosol] + H2O [cytosol] → ADP [cytosol] + H+ [cytosol] + Phosphate [cytosol] + Reduced glutathione [periplasm]. Glutathione export via ABC system (cytoplasm to periplasm), encoded by cydD and cydC.
- ATP [cytosol] + H2O [cytosol] + Reduced glutathione [periplasm] → ADP [cytosol] + Reduced glutathione [cytosol] + H+ [cytosol] + Phosphate [cytosol]. Reduced glutathione via ABC system (periplasm), encoded by CKG22_RS12230 and CKG22_RS03270 and CKG22_RS10015 and CKG22_RS10020.
- Lactose [cytosol] + H+ [periplasm] → H+ [cytosol] + Lactose [periplasm]. Lactose transport via proton aniport (periplasm), encoded by WP_015484232.1.
- H+ [periplasm] + Lactose [periplasm] ⇌ H+ [cytosol] + Lactose [cytosol]. Lactose transport via proton symport (periplasm), no gene assigned.
- H+ [periplasm] + L-Lysine [periplasm] → H+ [cytosol] + L-Lysine [cytosol]. L-lysine transport in via proton symport (periplasm), no gene assigned.
- L-Lysine [cytosol] + H+ [periplasm] → H+ [cytosol] + L-Lysine [periplasm]. L-lysine transport out via proton antiport (cytoplasm to periplasm), encoded by CKG22_RS09085 or WP_006253580.1.
- ATP [cytosol] + H2O [cytosol] + Spermidine [periplasm] → ADP [cytosol] + H+ [cytosol] + Phosphate [cytosol] + Spermidine [cytosol]. Spermidine transport via ABC system (periplasm) (EC 3.6.3.31), encoded by potC and potB and potA and CKG22_RS10160.
- Spermidine [cytosol] + H+ [periplasm] → H+ [cytosol] + Spermidine [periplasm]. Spermidine transport out via proton antiport (periplasm), no gene assigned.
- L-Threonine [cytosol] + H+ [periplasm] → H+ [cytosol] + L-Threonine [periplasm]. L-threonine efflux transport via proton antiport (periplasm), encoded by CKG22_RS03740.
- Sodium [periplasm] + L-Threonine [periplasm] → Sodium [cytosol] + L-Threonine [cytosol]. L-threonine  via sodium symport (periplasm), encoded by sstT.

Genes: malK, malE, malF, malG, fadR, ptsH, nagE, crr, CKG22_RS14130, ptsI, CKG22_RS02980, CKG22_RS01380, dppD, CKG22_RS01390, CKG22_RS01395, CKG22_RS01400, CKG22_RS06295, WP_015484232.1, artM, artQ, CKG22_RS03715, artP, CKG22_RS13800, CKG22_RS04250, CKG22_RS09085, CKG22_RS01060, CKG22_RS00940, CKG22_RS00920, CKG22_RS01890, CKG22_RS13365, CKG22_RS13860, CKG22_RS00705, cydD, cydC, CKG22_RS02440, CKG22_RS12450, ychF, focA, CKG22_RS02090, CKG22_RS02085, manX, CKG22_RS09255, fruB, mglC, mglA, mglB, CKG22_RS13695, CKG22_RS13380, glpT, CKG22_RS12195, CKG22_RS13850, CKG22_RS12230, CKG22_RS03270, CKG22_RS10015, CKG22_RS10020, aqpZ, CKG22_RS06770, CKG22_RS10125, CKG22_RS06775, CKG22_RS07430, CKG22_RS13815, msbA, WP_006253580.1, ccmA, ccmB, CKG22_RS01420, secD, yajC, tgt, ccmD, ccmE, panF, putP, potC, potB, potA, CKG22_RS10160, CKG22_RS08260, rbsB, rbsC, rbsA, rbsD, CKG22_RS13635, sstT, CKG22_RS03740, CKG22_RS11895, CKG22_RS10915, CKG22_RS13900, xylG, WP_006249613.1, CKG22_RS00195, CKG22_RS00200, CKG22_RS00205

Subsystem: Transport, Inner Membrane